Organism: Fusarium heterosporum. Proteins placed by automatic annotation (unreviewed entries).

Sub-pathway: dimethylallyl diphosphate from isopentenyl diphosphate
Step 1 of 1: isopentenyl-diphosphate Delta-isomerase (EC 5.3.3.2). Genes: FHETE_7242 (A0A8H5T6J6)
  isopentenyl diphosphate = dimethylallyl diphosphate [RHEA:23284]

Pathway: dimethylallyl diphosphate biosynthesis (isoprenoid biosynthesis) in Fusarium heterosporum.
